# Protein modification > phosphorylation > TKL protein kinase superfamily > receptor-like protein kinase (RLCK-XIII)

Organism: Brassica oleracea
Source: MapMan bin assignment (PLAZA 5.0)

Genes assigned to this bin (1):
- BolC6t36419H

Identifier: 18.4.1.43
Parent bin: Protein modification > phosphorylation > TKL protein kinase superfamily
